Metabolic network rhea_ASPNC of Aspergillus niger (strain ATCC MYA-4892 / CBS 513.88 / FGSC A1513): one group of reactions.

- catechol 1,2-dioxygenase: cis,cis-muconate + 2 H(+) <=> catechol + O2 [generic compartment 1]. Genes: An01g12310
- protocatechuate 3,4-dioxygenase: 3-carboxy-cis,cis-muconate + 2 H(+) <=> 3,4-dihydroxybenzoate + O2 [generic compartment 1]. Genes: An13g02000
- hydroxyquinol 1,2-dioxygenase: maleylacetate + 2 H(+) <=> benzene-1,2,4-triol + O2 [generic compartment 1]. Genes: An01g12310
- 3-hydroxyanthranilate 3,4-dioxygenase: 3-hydroxyanthranilate + O2 <=> (2Z,4Z)-2-amino-3-carboxymuconate 6-semialdehyde [generic compartment 1]. Genes: An16g08210

Group: Oxidoreductases: acting on single donors with incorporation of molecular oxygen (oxygenases). The oxygen incorporated need not be derived from O2 (EC 1.13)
